Organism: Micromonospora craterilacus. Proteins placed by automatic annotation (unreviewed entries).

Sub-pathway: N-formimidoyl-L-glutamate from L-histidine
Step 1 of 3: histidine ammonia-lyase (EC 4.3.1.3). Genes: hutH (C1I95_18090, A0A2W2EH67)
  L-histidine = trans-urocanate + NH4(+) [RHEA:21232]
Step 2 of 3: urocanate hydratase (EC 4.2.1.49). Genes: hutU (C1I95_18070, A0A2W2EHB8)
  4-imidazolone-5-propanoate = trans-urocanate + H2O [RHEA:13101]
Step 3 of 3: imidazolonepropionase (EC 3.5.2.7). Genes: hutI (C1I95_18085, A0A2W2EUV0)
  4-imidazolone-5-propanoate + H2O = N-formimidoyl-L-glutamate [RHEA:23660]

Pathway: L-histidine degradation into L-glutamate (amino-acid degradation) in Micromonospora craterilacus.
